Histidine metabolism - Passer montanus (Eurasian tree sparrow)
KEGG pathway pmoa00340
Organism: Passer montanus (Eurasian tree sparrow) (Eukaryotes > Animals > Birds > Passeriformes)
The steps and any description are KEGG's general ones. This genome's genes are matched to them by orthology.
Class: Metabolism > Amino acid metabolism

Histidine degradation, histidine => N-formiminoglutamate => glutamate (module M00045, complete in this genome):
1) L-Histidine => Urocanate. L-Histidine <=> Urocanate + Ammonia (R01168, EC 4.3.1.3). Catalysed by histidine ammonia-lyase: HAL (120499873).
2) Urocanate => 4-Imidazolone-5-propanoate. 4-Imidazolone-5-propanoate <=> Urocanate + H2O (R02914, EC 4.2.1.49). Catalysed by urocanate hydratase: UROC1 (120495722).
3) 4-Imidazolone-5-propanoate => N-Formimino-L-glutamate. 4-Imidazolone-5-propanoate + H2O <=> N-Formimino-L-glutamate (R02288, EC 3.5.2.7). Catalysed by imidazolonepropionase: AMDHD1 (120499874).
4) N-Formimino-L-glutamate => N-Formyl-L-glutamate. Reaction R02286. No gene is listed for this step.
5) N-Formyl-L-glutamate => L-Glutamate. Reaction R00525. No gene is listed for this step.
- Alternative to steps 4-5: N-Formimino-L-glutamate <=> L-Glutamate. 5-Formiminotetrahydrofolate + L-Glutamate <=> Tetrahydrofolate + N-Formimino-L-glutamate (R02287, EC 2.1.2.5). Catalysed by glutamate formiminotransferase / formiminotetrahydrofolate cyclodeaminase: FTCD (120498370).

Further reactions:
- N(pi)-Methyl-L-histidine => beta-Alanyl-N(pi)-methyl-L-histidine. ATP + N(pi)-Methyl-L-histidine + beta-Alanine <=> ADP + Orthophosphate + beta-Alanyl-N(pi)-methyl-L-histidine (R03286, EC 6.3.2.11). Catalysed by carnosine synthase: CARNS1 (120499578).
- beta-Alanyl-N(pi)-methyl-L-histidine => N(pi)-Methyl-L-histidine. beta-Alanyl-N(pi)-methyl-L-histidine + H2O <=> beta-Alanine + N(pi)-Methyl-L-histidine (R03288, EC 3.4.13.20). Catalysed by beta-Ala-His dipeptidase: CNDP1 (120503051).
- Imidazole-4-acetaldehyde => Imidazole-4-acetate. Imidazole-4-acetaldehyde + NAD+ + H2O <=> Imidazole-4-acetate + NADH + H+ (R04065, EC 1.2.1.3). Catalysed by aldehyde dehydrogenase (NAD+): 120507694, ALDH3A2 (120507706), ALDH2 (120509795); aldehyde dehydrogenase family 9 member A1: ALDH9A1 (120512203); aldehyde dehydrogenase family 7 member A1: ALDH7A1 (120513570).
- N-Formyl-L-aspartate => L-Aspartate. N-Formyl-L-aspartate + H2O <=> Formate + L-Aspartate (R00526, EC 3.5.1.15). Catalysed by aspartoacylase: ASPA (120507824).
- L-Histidine => Carnosine. ATP + L-Histidine + beta-Alanine <=> ADP + Orthophosphate + Carnosine (R01164, EC 6.3.2.11). Catalysed by carnosine synthase: CARNS1.
- Carnosine => L-Histidine. Carnosine + H2O <=> beta-Alanine + L-Histidine (R01166, EC 3.4.13.18, 3.4.13.20). Catalysed by beta-Ala-His dipeptidase: CNDP1; cytosolic nonspecific dipeptidase: CNDP2 (120503028).
- L-Histidine => Histamine. L-Histidine <=> Histamine + CO2 (R01167, EC 4.1.1.22). Catalysed by histidine decarboxylase: HDC (120508873).
- Histamine => Imidazole-4-acetaldehyde. Histamine + Oxygen + H2O <=> Imidazole-4-acetaldehyde + Ammonia + Hydrogen peroxide (R02150, EC 1.4.3.22). Catalysed by diamine oxidase: AOC1 (120510541).
- Histamine => N-Methylhistamine. S-Adenosyl-L-methionine + Histamine <=> S-Adenosyl-L-homocysteine + N-Methylhistamine (R02155, EC 2.1.1.8). Catalysed by histamine N-methyltransferase: 120498640.
- N-Methylhistamine => Methylimidazole acetaldehyde. N-Methylhistamine + H2O + Oxygen <=> Methylimidazole acetaldehyde + Ammonia + Hydrogen peroxide (R04674, EC 1.4.3.22, 1.4.3.4). Catalysed by monoamine oxidase: MAOB (120511852), 120511861; diamine oxidase: AOC1.
- Methylimidazole acetaldehyde => Methylimidazoleacetic acid. Methylimidazole acetaldehyde + NAD+ + H2O <=> Methylimidazoleacetic acid + NADH + H+ (R04996, EC 1.2.1.5). Catalysed by aldehyde dehydrogenase (NAD(P)+): 120503654, 120503656.
- Carnosine => beta-Alanyl-N(pi)-methyl-L-histidine. S-Adenosyl-L-methionine + Carnosine <=> S-Adenosyl-L-homocysteine + beta-Alanyl-N(pi)-methyl-L-histidine (R02144, EC 2.1.1.22). Catalysed by carnosine N-methyltransferase: CARNMT1 (120506924); carnosine N-methyltransferase: 120498240.

Compounds on the reference map, across all species:
L-Glutamate; 2-Oxoglutarate; L-Aspartate; 5-Phospho-alpha-D-ribose 1-diphosphate; L-Histidine; Carnosine; Histamine; N-Formimino-L-glutamate; Urocanate; L-Histidinol; N-Formyl-L-aspartate; N-Formyl-L-glutamate; L-Histidinol phosphate; N(pi)-Methyl-L-histidine; beta-Alanyl-N(pi)-methyl-L-histidine; 3-(Imidazol-4-yl)-2-oxopropyl phosphate; L-Histidinal; 1-(5-Phospho-D-ribosyl)-ATP; Phosphoribosyl-AMP; Imidazole-4-acetate; Imidazol-5-yl-pyruvate; N-Formimino-L-aspartate; 4-Imidazolone-5-propanoate; 1-(5-Phosphoribosyl)imidazole-4-acetate; D-erythro-1-(Imidazol-4-yl)glycerol 3-phosphate; 1-(5'-Phosphoribosyl)-5-amino-4-imidazolecarboxamide; 5-(5-Phospho-D-ribosylaminoformimino)-1-(5-phosphoribosyl)-imidazole-4-carboxamide; N-(5'-Phospho-D-1'-ribulosylformimino)-5-amino-1-(5''-phospho-D-ribosyl)-4-imidazolecarboxamide; N-Methylhistamine; Imidazole-4-acetaldehyde; (1-Ribosylimidazole)-4-acetate; 4-Imidazolone-5-acetate; 4-(beta-Acetylaminoethyl)imidazole; Hydantoin-5-propionate; Imidazole lactate; Ergothioneine; Thiourocanic acid; 4-Oxoglutaramate; Hercynine; Methylimidazole acetaldehyde; Methylimidazoleacetic acid; N-Carbamyl-L-glutamate; Isoglutamine; Formylisoglutamine; Dihydrourocanate; S-(Hercyn-2-yl)-L-cysteine S-oxide; gamma-L-Glutamyl-S-(hercyn-2-yl)-L-cysteine S-oxide

Modules complete in this genome:
- Histidine degradation, histidine => N-formiminoglutamate => glutamate (M00045)

Related pathways:
- Pentose phosphate pathway; Purine metabolism; Alanine, aspartate and glutamate metabolism
